DUMP biosynthesis in Pseudomonas mucidolens

Class: Pyrimidine metabolism. Proteins placed by automatic annotation (unreviewed entries).

Sub-pathway: dUMP from dCTP (dUTP route)
Step 1 of 2: dCTP deaminase (EC 3.5.4.13). Genes: dcd (SAMN05216202_3388, A0A1H2NDA7)
  dCTP + H2O + H(+) = dUTP + NH4(+) [RHEA:22680]
Step 2 of 2: dUTP diphosphatase (EC 3.6.1.23). Genes: dut (SAMN05216202_4799, A0A1H2NVG0)
  dUTP + H2O = dUMP + diphosphate + H(+) [RHEA:10248]
